Organism: Pedobacter frigoris. Proteins placed by automatic annotation (unreviewed entries).

Sub-pathway: L-serine from 3-phospho-D-glycerate
Step 2 of 3: phosphoserine transaminase (EC 2.6.1.52). Genes: serC (FA047_13635, A0A4U1CI86), serC (FA047_03790, A0A4U1CP24)
  O-phospho-L-serine + 2-oxoglutarate = 3-phosphooxypyruvate + L-glutamate [RHEA:14329]
  4-(phosphooxy)-L-threonine + 2-oxoglutarate = (R)-3-hydroxy-2-oxo-4-phosphooxybutanoate + L-glutamate [RHEA:16573]

Pathway: L-serine biosynthesis (amino-acid biosynthesis) in Pedobacter frigoris.
